# SOSTDC1
Organism: Macaca mulatta

Receptors in cell-cell communication lists:
- LRP4: listed by ConnectomeDB2025; inferred from the human pair; PMID 19116665
- LRP6: listed by ConnectomeDB2025; inferred from the human pair; PMID 12900447, 19553665